Af_c (haecon-GEM): Carnitine shuttle (cytosolic)
Organism: Haemonchus contortus
31 reactions and 1 gene.

1. Acetyl-CoA:carnitine O-acetyltransferase (MAR02591), EC 2.3.1.21
   CoA + O-acetylcarnitine -> acetyl-CoA + L-carnitine  (cytosol)
   Genes: V3C99_010763

2. MAR02594, EC 2.3.1.21
   L-carnitine + propanoyl-CoA -> CoA + O-propanoylcarnitine  (cytosol)
   Genes: V3C99_010763

3. MAR02602, EC 2.3.1.21
   lauroyl-CoA + L-carnitine -> CoA + dodecanoylcarnitine  (cytosol)
   Genes: V3C99_010763

4. MAR02611, EC 2.3.1.21
   (9E)-tetradecenoyl-CoA + L-carnitine -> CoA + tetradecenoylcarnitine(5)  (cytosol)
   Genes: V3C99_010763

5. MAR02614, EC 2.3.1.21
   (7Z)-tetradecenoyl-CoA + L-carnitine -> CoA + tetradecenoylcarnitine(7)  (cytosol)
   Genes: V3C99_010763

6. MAR02620, EC 2.3.1.21
   5-tetradecenoyl-CoA + L-carnitine -> CoA + tetradecenoylcarnitine(9)  (cytosol)
   Genes: V3C99_010763

7. palmitoyl-CoA:L-carnitine O-palmitoyltransferase (MAR02626), EC 2.3.1.21
   L-carnitine + palmitoyl-CoA -> CoA + L-palmitoylcarnitine  (cytosol)
   Genes: V3C99_010763

8. MAR02633, EC 2.3.1.21
   7-hexadecenoyl-CoA + L-carnitine -> CoA + hexadecenoylcarnitine(9)  (cytosol)
   Genes: V3C99_010763

9. MAR02654, EC 2.3.1.21
   L-carnitine + stearoyl-CoA -> CoA + stearoylcarnitine  (cytosol)
   Genes: V3C99_010763

10. MAR02657, EC 2.3.1.21
   (13Z)-octadecenoyl-CoA + L-carnitine -> CoA + octadecenoylcarnitine(5)  (cytosol)
   Genes: V3C99_010763

11. MAR02660, EC 2.3.1.21
   cis-vaccenoyl-CoA + L-carnitine -> CoA + octadecenoylcarnitine(7)  (cytosol)
   Genes: V3C99_010763

12. MAR02666, EC 2.3.1.21
   (9E)-octadecenoyl-CoA + L-carnitine -> (9E)-octadecenoylcarnitine + CoA  (cytosol)
   Genes: V3C99_010763

13. MAR02672, EC 2.3.1.21
   (6Z,9Z)-octadecadienoyl-CoA + L-carnitine -> (6Z,9Z)-octadecadienoylcarnitine + CoA  (cytosol)
   Genes: V3C99_010763

14. MAR02678, EC 2.3.1.21
   eicosanoyl-CoA + L-carnitine -> CoA + eicosanoylcarnitine  (cytosol)
   Genes: V3C99_010763

15. MAR02681, EC 2.3.1.21
   (13Z)-eicosenoyl-CoA + L-carnitine -> CoA + eicosenoylcarnitine(7)  (cytosol)
   Genes: V3C99_010763

16. MAR02684, EC 2.3.1.21
   (11Z)-eicosenoyl-CoA + L-carnitine -> CoA + eicosenoylcarnitine(9)  (cytosol)
   Genes: V3C99_010763

17. MAR02687, EC 2.3.1.21
   9-eicosenoyl-CoA + L-carnitine -> CoA + eicosenoylcarnitine(11)  (cytosol)
   Genes: V3C99_010763

18. MAR02690, EC 2.3.1.21
   (8Z,11Z)-eicosadienoyl-CoA + L-carnitine -> (8Z,11Z)-eicosadienoylcarnitine + CoA  (cytosol)
   Genes: V3C99_010763

19. MAR02693, EC 2.3.1.21
   (5Z,8Z,11Z)-eicosatrienoyl-CoA + L-carnitine -> (5Z,8Z,11Z)-eicosatrienoylcarnitine + CoA  (cytosol)
   Genes: V3C99_010763

20. MAR02702, EC 2.3.1.21
   docosanoyl-CoA + L-carnitine -> CoA + docosanoylcarnitine  (cytosol)
   Genes: V3C99_010763

21. MAR02705, EC 2.3.1.21
   (13Z)-docosenoyl-CoA + L-carnitine -> CoA + docosenoylcarnitine  (cytosol)
   Genes: V3C99_010763

22. MAR02708, EC 2.3.1.21
   (11Z)-docosenoyl-CoA + L-carnitine -> CoA + docosenoylcarnitine(11)  (cytosol)
   Genes: V3C99_010763

23. MAR02730, EC 2.3.1.21
   (4Z,7Z,10Z,13Z,16Z,19Z)-docosahexaenoyl-CoA + L-carnitine <-> CoA + docosahexaenoylcarnitine  (cytosol)
   Genes: V3C99_010763

24. MAR02733, EC 2.3.1.21
   (11Z,14Z,17Z)-eicosatrienoyl-CoA + L-carnitine -> (11Z,14Z,17Z)-eicosatrienoylcarnitine + CoA  (cytosol)
   Genes: V3C99_010763

25. MAR02736, EC 2.3.1.21
   13,16,19-docosatrienoyl-CoA + L-carnitine -> 13,16,19-docosatrienoylcarnitine + CoA  (cytosol)
   Genes: V3C99_010763

26. MAR02739, EC 2.3.1.21
   10,13,16,19-docosatetraenoyl-CoA + L-carnitine -> 10,13,16,19-docosatetraenoylcarnitine + CoA  (cytosol)
   Genes: V3C99_010763

27. MAR02759, EC 2.3.1.21
   (7Z,10Z,13Z,16Z)-docosatetraenoyl-CoA + L-carnitine -> CoA + ocosatetraenoylcarnitine  (cytosol)
   Genes: V3C99_010763

28. MAR02762, EC 2.3.1.21
   (4Z,7Z,10Z,13Z,16Z)-docosapentaenoyl-CoA + L-carnitine -> (4Z,7Z,10Z,13Z,16Z)-docosapentaenoylcarnitine + CoA  (cytosol)
   Genes: V3C99_010763

29. MAR02771, EC 2.3.1.21
   (13Z,16Z)-docosadienoyl-CoA + L-carnitine -> (13Z,16Z)-docosadienoylcarnitine + CoA + H+  (cytosol)
   Genes: V3C99_010763

30. MAR02774, EC 2.3.1.21
   10,13,16-docosatrienoyl-CoA + L-carnitine -> 10,13,16-docosatrienoylcarnitine + CoA  (cytosol)
   Genes: V3C99_010763

31. palmitoyl-CoA:L-carnitine O-palmitoyltransferase (MAR02599), EC 2.3.1.21
   CoA + malonyl-carnitine -> L-carnitine + malonyl-CoA  (cytosol)
   Genes: V3C99_010763